Protein export - Erysipelothrix larvae
KEGG pathway erl03060
Organism: Erysipelothrix larvae (Prokaryotes > Bacteria > other Bacillota > Erysipelothrix)
Derived from the reference map by orthology, which does not show that the pathway is active here.
Class: Genetic Information Processing > Folding, sorting and degradation

[Genes]
  AOC36_06105: preprotein translocase subunit SecY [K03076]
  AOC36_01625: preprotein translocase subunit SecE [K03073]
  AOC36_01825: preprotein translocase subunit SecG [K03075]
  AOC36_11615: hypothetical protein [K03217]
  AOC36_00395: preprotein translocase subunit SecA [K03070; EC 7.4.2.8]
  AOC36_05810: signal recognition particle [K03106; EC 3.6.5.4]
  AOC36_04705: signal recognition particle-docking protein FtsY [K03110]
  AOC36_06265: arsenical pump-driving ATPase [K01551; EC 7.3.2.7, 7.3.-.-]
  AOC36_05800: hypothetical protein [K03100; EC 3.4.21.89]
  AOC36_07705: hypothetical protein [K03101; EC 3.4.23.36]
  AOC36_08020: hypothetical protein [K13280; EC 3.4.21.89]
  AOC36_07110: hypothetical protein [K13280; EC 3.4.21.89]
  AOC36_09235: hypothetical protein [K13280; EC 3.4.21.89]
  AOC36_01675: hypothetical protein [K13280; EC 3.4.21.89]
